RNA biosynthesis > transcriptional regulation > transcription factor (AS2/LOB)
Trochodendron aralioides, MapMan bin assignment (PLAZA 5.0)

Identifier: 15.5.24
Parent bin: RNA biosynthesis > transcriptional regulation

Genes assigned to this bin (57):
- TAR629G1234
- TAR625G1194
- TAR623G1142
- TAR629G1371
- TAR624G1189
- TAR636G0477
- TAR633G1407
- TAR629G1310
- TAR623G1288
- TAR622G0330
- TAR622G0069
- TAR633G1591
- TAR624G0797
- TAR369G0940
- TAR633G2317
- TAR003G0005
- TAR625G0112
- TAR625G1426
- TAR636G2899
- TAR381G0781
- TAR629G1210
- TAR636G3211
- TAR362G1043
- TAR374G1321
- TAR376G0060
- TAR625G0507
- TAR636G2124
- TAR623G1237
- TAR636G2374
- TAR371G0266
- TAR629G2944
- TAR628G0718
- TAR636G2964
- TAR629G1694
- TAR626G1405
- TAR633G0941
- TAR626G0428
- TAR623G0788
- TAR383G1027
- TAR625G0407
- TAR636G0921
- TAR374G0769
- TAR623G0398
- TAR365G0847
- TAR374G1320
- TAR375G0272
- TAR362G0685
- TAR369G0061
- TAR625G1012
- TAR636G2846
- TAR602G0003
- TAR381G0143
- TAR636G1803
- TAR625G0196
- TAR636G0863
- TAR636G3523
- TAR629G0069
